Organism: Bos taurus

Inferred computationally, by protein orthology, from the curated human pathway; names of forms and residue numbers follow that pathway's proteins.

Steps (the source gives no order):

Step 1: CaMKK autophosphorylates in the nucleus
CaMKK:CALM1:4xCa2+ + ATP => p-CaMKK:CALM1:4xCa2+ + ADP
Location: nucleoplasm
Catalysed by: CaMKK:CALM1:4xCa2+, calcium/calmodulin-dependent protein kinase activity (EC 2.7.11.17)
Where:
  CaMKK:CALM1:4xCa2+ = complex of CALM1:4xCa2+, CaMKK
  CALM1:4xCa2+ = complex of A0A3Q1MR28, 4 Ca2+
  CaMKK = any of CAMKK1, CAMKK2
  p-CaMKK:CALM1:4xCa2+ = complex of p-CaMKK, CALM1:4xCa2+
  p-CaMKK = any of p-CAMKK1, phospho-CAMKK2
  p-CAMKK1: with phosphorylated residue
  phospho-CAMKK2: with phosphorylated residue
References, PMID: 8929978, 9058207, 26395653, 15591024, 21859090, 11223463, 21669867, 10651863, 12807427

Step 2: CAMK4 autophosphorylates
ATP + p-T200-CAMK4:CALM1:4xCa2+ => p-S12.S13,T200-CAMK4:CALM1:4xCa2+ + ADP
Location: nucleoplasm
Catalysed by: p-T200-CAMK4:CALM1:4xCa2+, calcium/calmodulin-dependent protein kinase activity (EC 2.7.11.17)
Where:
  p-T200-CAMK4:CALM1:4xCa2+ = complex of CALM1:4xCa2+, p-T200-CAMK4
  p-T200-CAMK4: with O-phospho-L-threonine at 200
  p-S12.S13,T200-CAMK4:CALM1:4xCa2+ = complex of p-S12,S13,T200-CAMK4, CALM1:4xCa2+
  p-S12,S13,T200-CAMK4: with O-phospho-L-serine at 12, O-phospho-L-serine at 13, O-phospho-L-threonine at 200
References, PMID: 8702940

Genes (4): A0A3Q1MR28, CAMK4, CAMKK1, CAMKK2

Name of the pathway: CREB1 phosphorylation through the activation of CaMKII/CaMKK/CaMKIV cascasde
Reactome R-BTA-442729; GO: chemical synaptic transmission (GO:0007268)

Parent pathway: Post NMDA receptor activation events

References, PMID: 16799259, 25303525, 29934532